Clusters of the STRING functional association network
Organism: Populus trichocarpa

Mixed, incl. Protein of unknown function (DUF616), and Protein NLP: A0A2K1X248, A0A2K1XCX2, A0A2K2BGU0, A0A2K2BIZ7, A0A3N7G3V2, B9HZU5_POPTR
Mixed, incl. Pat1-like, and Tetraspani, plant: A0A2K1XR55, A0A2K1YZY8, A0A3N7G0A8, A0A3N7HW44, B9I9C9_POPTR
Mixed, incl. Cellulose biosynthesis, and Protein of unknown function DUF639: A0A2K1Z7T4, A0A2K2A839, A0A2K2APC5, A0A2K2AQZ3, A0A2K2AWN7, A0A2K2BEK6, A0A3N7F9W3, POPTR_T079100, POPTR_T131201, A0A3N7FUL9, A0A3N7FVC8, A0A3N7FZ48, B9H5M9_POPTR, B9HNP9_POPTR, B9I2L3_POPTR, B9IKV7_POPTR, U5G8B1_POPTR
Cellulose biosynthesis, and GEM-like protein: A0A2K1Z7T4, A0A2K2A839, A0A2K2AQZ3, A0A3N7FVC8, B9HNP9_POPTR
Mixed, incl. Cellulose biosynthesis, and Protein of unknown function DUF639: A0A2K2AWN7, POPTR_T131201, A0A3N7FUL9, B9I2L3_POPTR, B9IKV7_POPTR, U5G8B1_POPTR
Mostly uncharacterized, incl. Zinc finger protein JAGGED/STAMENLESS 1-like, and HR-like lesion-inducer: A0A2K1XMJ7, A0A2K2A4F4, A0A2K2AI14, A0A2K2BD57, A0A2K2CBF7, A0A3N7FGJ1, A0A3N7G4M1, B9GFF8_POPTR, B9HGC9_POPTR, B9I4F9_POPTR, B9IEY3_POPTR, B9N3G2_POPTR
Mixed, incl. Protein of unknown function (DUF616), and Fucose metabolism: A0A3N7FGJ1, A0A3N7G4M1, B9I4F9_POPTR, B9IEY3_POPTR, B9N3G2_POPTR
Mixed, incl. Zinc finger protein JAGGED/STAMENLESS 1-like, and 3(2),5-bisphosphate nucleotidase activity: A0A2K1XMJ7, A0A2K2AI14, A0A2K2CBF7, B9GFF8_POPTR, B9HGC9_POPTR
Mixed, incl. Protein of unknown function DUF1005, and Glycosyl transferase family group 2: A0A2K1X225, A0A2K1XZM2, A0A2K1Y9U0, A0A2K1ZEG7, A0A2K1ZX48, A0A3N7FTZ6, B9HN36_POPTR, B9IM17_POPTR, B9P7P2_POPTR, U5GIG6_POPTR
Mixed, incl. BED zinc finger, and Outer mitochondrial membrane organization: A0A2K1X225, A0A2K1Y9U0, A0A2K1ZEG7, A0A2K1ZX48, B9IM17_POPTR
Mixed, incl. Protein of unknown function DUF1005, and QUIRKY-like, third C2 domain: A0A2K1XZM2, A0A3N7FTZ6, B9HN36_POPTR, B9P7P2_POPTR, U5GIG6_POPTR
Mixed, incl. Seed dormancy control, and Plant galacturonosyltransferase GAUT: A0A3N7EH00, A0A3N7FBS6, A0A3N7FC96, B9HGW4_POPTR, B9IH37_POPTR
Mixed, incl. Tetratricopeptide repeat, and Tetraspanin, conserved site: A0A2I4KKM6, A0A3N7F955, A0A3N7G4T1, B9H2U4_POPTR, B9IM71_POPTR, U5GF30_POPTR
Mixed, incl. Cytosol to endoplasmic reticulum transport, and Tetratricopeptide repeat protein POLLENLESS 3/SULFUR DEFICIENCY-INDUCED 1: A0A2K1Y9A6, A0A2K1Z8W2, A0A2K2AH99, POPTR_T079000, B9I3C8_POPTR, U5G4D6_POPTR
Mixed, incl. BAP29/BAP31, transmembrane domain, and Guanine-nucleotide releasing factor: A0A2K1X215, A0A2K2B4H5, A0A3N7GYK7, A0A3N7H9I3, B9IC04_POPTR
Mixed, incl. Alpha-L-arabinofuranosidase C-terminal domain, and RING/Ubox like zinc-binding domain: A0A2K2AZJ2, A0A2K2B392, A0A3N7G707, B9GPI5_POPTR, B9HPM1_POPTR
Mixed, incl. Carbohydrate-binding X8 domain-containing protein, plant, and Tetratricopeptide repeat protein POLLENLESS 3/SULFUR DEFICIENCY-INDUCED 1: A0A2K1XDZ0, A0A2K1YI23, A0A2K1YI26, A0A2K1YWC2, A0A2K1ZB59, A0A2K1ZZ91, A0A2K2ACA8, A0A2K2ADF1, B9GH62_POPTR, B9GI56_POPTR, B9HIE1_POPTR, B9IE53_POPTR, U5G034_POPTR
Mixed, incl. Carbohydrate-binding X8 domain-containing protein, plant, and Surfactant metabolism: A0A2K1YI23, A0A2K1YI26, A0A2K1ZB59, A0A2K2ACA8, A0A2K2ADF1, B9GH62_POPTR, B9GI56_POPTR, B9HIE1_POPTR
Chaperonin-mediated protein folding: POPTR_T147600, A0A2K1X485, A0A2K1XHT7, A0A2K1YU60, A0A2K2AX31, A0A2K2BIQ9, A0A3N7FKJ0, A0A3N7G7N5, A9P9L5_POPTR, A9PA16_POPTR, A9PE04_POPTR, B9GIL6_POPTR, B9GJD0_POPTR, B9H401_POPTR, B9H416_POPTR, B9H5Q0_POPTR, B9HIM0_POPTR, B9HJZ0_POPTR, B9HLC9_POPTR, B9HQF0_POPTR, B9HTF6_POPTR, B9I2I4_POPTR, B9I5G4_POPTR, B9I5Y4_POPTR, B9INY9_POPTR, B9IPP6_POPTR, B9MTB4_POPTR, B9MUZ2_POPTR, B9N222_POPTR, U5GGG4_POPTR, U5GI76_POPTR, POPTR_T046300
Mixed, incl. Tetratricopeptide repeat protein POLLENLESS 3/SULFUR DEFICIENCY-INDUCED 1, and Cellular response to molecule of bacterial origin: A0A2K1XDZ0, A0A2K1YWC2, A0A2K1ZZ91, B9IE53_POPTR, U5G034_POPTR
Mostly uncharacterized, incl. NYN domain, and Floral meristem determinacy: A0A2K1X413, A0A2K1YU95, A0A2K1ZZK4, A0A2K2AXH8, A0A3N7FWM2, A0A3N7H5T0, A0A3N7HI91, B9GLI0_POPTR, B9GY49_POPTR, B9IAQ9_POPTR, U5GL96_POPTR
Mixed, incl. NYN domain, and Seed dormancy control: A0A2K2AXH8, A0A3N7FWM2, A0A3N7HI91, B9GLI0_POPTR, B9IAQ9_POPTR, U5GL96_POPTR
Chaperonin-containing T-complex: POPTR_T147600, A0A2K1XHT7, A0A2K2AX31, A0A2K2BIQ9, A0A3N7FKJ0, B9GIL6_POPTR, B9GJD0_POPTR, B9H416_POPTR, B9HLC9_POPTR, B9HQF0_POPTR, B9HTF6_POPTR, B9I2I4_POPTR, B9I5Y4_POPTR, B9INY9_POPTR, B9IPP6_POPTR, B9MTB4_POPTR, B9MUZ2_POPTR, B9N222_POPTR, U5GGG4_POPTR, U5GI76_POPTR, POPTR_T046300
Chaperonin-containing T-complex: POPTR_T147600, A0A2K1XHT7, A0A2K2BIQ9, A0A3N7FKJ0, B9GIL6_POPTR, B9H416_POPTR, B9HQF0_POPTR, B9HTF6_POPTR, B9I2I4_POPTR, B9I5Y4_POPTR, B9IPP6_POPTR, B9MTB4_POPTR, B9MUZ2_POPTR, B9N222_POPTR, U5GGG4_POPTR, POPTR_T046300
Mixed, incl. Tetraspanin, conserved site, and ETO1-like: A0A2K1WPJ2, A0A2K1Z4D4, A0A2K2B872, A0A2K2BAP7, A0A2K2BGK6, A0A2K2C6N8
Mixed, incl. Protein of unknown function DUF639, and Guanine-nucleotide releasing factor: A0A3N7EIA0, A0A3N7HTZ2, B9GRU5_POPTR, B9H096_POPTR, B9IE41_POPTR
Mixed, incl. GEM-like protein, and Carbohydrate-binding X8 domain-containing protein, plant: A0A2K1YI20, A0A2K1YI35, A0A2K1ZDB3, A0A2K2ADU4, A0A2K2ADV1, A0A3N7FA36, A0A3N7FT27, B9GV22_POPTR, B9HBH1_POPTR, B9HN99_POPTR, B9HSJ7_POPTR, U5FZT0_POPTR
Mixed, incl. Tetraspanin, conserved site, and Carbohydrate-binding X8 domain-containing protein, plant: A0A2K1YI20, A0A2K2ADV1, B9GV22_POPTR, B9HBH1_POPTR, B9HSJ7_POPTR, U5FZT0_POPTR
Chaperonin TCP-1, conserved site: A0A2K2BIQ9, B9GIL6_POPTR, B9HTF6_POPTR, B9I2I4_POPTR, B9I5Y4_POPTR
Mixed, incl. Protein of unknown function DUF707, and Guanine-nucleotide releasing factor: POPTR_T157400, A0A2K1YE50, A0A3N7G1X5, A0A3N7HQ86, B9GK49_POPTR, B9GMF0_POPTR
Mixed, incl. BAP29/BAP31, transmembrane domain, and Cystatin: A0A2K1X227, A0A2K1Z147, A0A2K2AH76, A9PC35_POPTR, B9GEN9_POPTR
Protein of unknown function DUF707, and Protein of unknown function (DUF616): A0A2K1YFJ5, A0A2K1Z7L9, A0A2K1ZEB3, A0A2K2AWG0, U5G1Z0_POPTR, U5GHP0_POPTR
Mixed, incl. Transcription factor IND-like, and Outer envelope pore protein 37-like: A0A2K1X1H4, A0A2K1YMD7, A0A2K1Z9D8, A0A2K1ZSJ8, A0A2K2ACA9, A0A2K2ADU7, A0A2K2AH05, A0A3N7FTW1, A9PDN6_POPTR, B9I7I6_POPTR, B9N4I5_POPTR
Mixed, incl. Protein of unknown function DUF639, and Protein of unknown function DUF1005: A0A2K1Z9D8, A0A2K2ACA9, A0A2K2ADU7, A0A2K2AH05, B9N4I5_POPTR
Mostly uncharacterized, incl. QLQ, and Zinc finger protein GIS3/ZFP5/ZFP6: A0A2K1X237, A0A2K1X6P1, A0A2K1XZ55, A0A2K1Y0K1, A0A2K1YES9, A0A2K2AAE0, A0A2K2AKL5, A0A2K2BLN1, A0A3N7F0F2, POPTR_T107900, A0A3N7FLL1, A0A3N7G688, A0A3N7HJJ5, B9GG08_POPTR, B9GKS4_POPTR, B9H431_POPTR, B9H5N5_POPTR, B9HMH9_POPTR, B9HT79_POPTR, U5FNF9_POPTR, U5FV56_POPTR, U5G7B3_POPTR, U5G8R0_POPTR, U5GAU4_POPTR, U5GJ98_POPTR
Mixed, incl. QLQ, and Zinc finger, double-stranded RNA binding: A0A2K1X237, A0A2K1Y0K1, A0A2K1YES9, A0A2K2AAE0, A0A2K2BLN1, A0A3N7F0F2, POPTR_T107900, A0A3N7FLL1, A0A3N7G688, A0A3N7HJJ5, B9GG08_POPTR, B9GKS4_POPTR, B9H431_POPTR, B9H5N5_POPTR, B9HT79_POPTR, U5FV56_POPTR, U5G7B3_POPTR, U5GAU4_POPTR, U5GJ98_POPTR
Mixed, incl. QLQ, and Homeodomain, ZF-HD class: A0A2K1YES9, A0A2K2AAE0, A0A2K2BLN1, POPTR_T107900, A0A3N7HJJ5, B9GG08_POPTR, B9GKS4_POPTR, B9H431_POPTR, B9H5N5_POPTR, B9HT79_POPTR, U5FV56_POPTR, U5G7B3_POPTR, U5GAU4_POPTR, U5GJ98_POPTR
Mixed, incl. Zinc finger, double-stranded RNA binding, and GEM-like protein: A0A2K1YES9, A0A3N7HJJ5, B9H5N5_POPTR, B9HT79_POPTR, U5G7B3_POPTR
Mixed, incl. QLQ, and Transcription factor IND-like: POPTR_T107900, B9GG08_POPTR, U5FV56_POPTR, U5GAU4_POPTR, U5GJ98_POPTR
Chaperonin-containing T-complex: A0A2K1XHT7, A0A3N7FKJ0, B9IPP6_POPTR, B9MTB4_POPTR, B9MUZ2_POPTR
